Glycolysis in Niveispirillum lacus

Class: Carbohydrate degradation. Proteins placed by automatic annotation (unreviewed entries).

Sub-pathway: D-glyceraldehyde 3-phosphate and glycerone phosphate from D-glucose
Step 2 of 4: glucose-6-phosphate isomerase (EC 5.3.1.9). Genes: pgi (CHU95_17895, A0A255YVG6)
  alpha-D-glucose 6-phosphate = beta-D-fructose 6-phosphate [RHEA:11816]
Step 3 of 4: 6-phosphofructokinase (EC 2.7.1.11). Genes: pfkA (CHU95_14685, A0A255YWR9)
  beta-D-fructose 6-phosphate + ATP = beta-D-fructose 1,6-bisphosphate + ADP + H(+) [RHEA:16109]

Sub-pathway: D-glyceraldehyde 3-phosphate from glycerone phosphate
Step 1 of 1: triose-phosphate isomerase (EC 5.3.1.1). Genes: tpiA (CHU95_19140, A0A255YUE2)
  D-glyceraldehyde 3-phosphate = dihydroxyacetone phosphate [RHEA:18585]

Sub-pathway: pyruvate from D-glyceraldehyde 3-phosphate
Step 2 of 5: phosphoglycerate kinase (EC 2.7.2.3). Genes: pgk (CHU95_11970, A0A255Z0G7)
  (2R)-3-phosphoglycerate + ATP = (2R)-3-phospho-glyceroyl phosphate + ADP [RHEA:14801]
Step 3 of 5: phosphoglycerate mutase (2,3-diphosphoglycerate-dependent) (EC 5.4.2.11); phosphoglycerate mutase (2,3-diphosphoglycerate-independent) (EC 5.4.2.12). Genes: gpmA (CHU95_16950, A0A255YUL0)
  (2R)-2-phosphoglycerate = (2R)-3-phosphoglycerate [RHEA:15901]
Step 4 of 5: phosphopyruvate hydratase (EC 4.2.1.11). Genes: eno (CHU95_19165, A0A255YWR6)
  (2R)-2-phosphoglycerate = phosphoenolpyruvate + H2O [RHEA:10164]
Step 5 of 5: pyruvate kinase (EC 2.7.1.40). Genes: pyk (CHU95_19905, A0A255YSZ4), CHU95_14910 (A0A255YYA9)
  pyruvate + ATP = phosphoenolpyruvate + ADP + H(+) [RHEA:18157]
